# augustus_masked-scaffold00434-abinit-gene-0.12 targets (part 6 of 6)

Organism: Castanea mollissima
Source: PlantRegMap

Genes with the motif in their promoter, continued:
maker-scaffold12052-augustus-gene-0.5, maker-scaffold12065-snap-gene-0.6, maker-scaffold12068-augustus-gene-0.10, maker-scaffold12079-snap-gene-0.14, maker-scaffold12156-augustus-gene-0.5, maker-scaffold12173-augustus-gene-0.10, maker-scaffold12206-augustus-gene-0.5, maker-scaffold12256-snap-gene-0.5, maker-scaffold12279-snap-gene-0.4, maker-scaffold12295-snap-gene-0.7, maker-scaffold12295-snap-gene-0.9, maker-scaffold12299-augustus-gene-0.7, maker-scaffold12304-snap-gene-0.13, maker-scaffold12336-augustus-gene-0.8, maker-scaffold12356-snap-gene-0.3, maker-scaffold12378-augustus-gene-0.3, maker-scaffold12382-augustus-gene-0.4, maker-scaffold12425-snap-gene-0.11, maker-scaffold12440-snap-gene-0.11, maker-scaffold12508-snap-gene-0.7, maker-scaffold12512-augustus-gene-0.9, maker-scaffold12513-augustus-gene-0.6, maker-scaffold12575-augustus-gene-0.6, maker-scaffold12625-augustus-gene-0.12, maker-scaffold12633-augustus-gene-0.8,
maker-scaffold12770-snap-gene-0.7, maker-scaffold12892-augustus-gene-0.10, maker-scaffold12898-augustus-gene-0.7, maker-scaffold12904-augustus-gene-0.3, maker-scaffold12923-snap-gene-0.12, maker-scaffold12933-snap-gene-0.9, maker-scaffold12995-snap-gene-0.5, maker-scaffold13007-snap-gene-0.8, maker-scaffold13046-snap-gene-0.8, maker-scaffold13117-snap-gene-0.10, maker-scaffold13124-snap-gene-0.8, maker-scaffold13136-augustus-gene-0.5, maker-scaffold13163-snap-gene-0.2, maker-scaffold13218-snap-gene-0.5, maker-scaffold13257-augustus-gene-0.11, maker-scaffold13264-augustus-gene-0.6, maker-scaffold13322-augustus-gene-0.2, maker-scaffold13391-snap-gene-0.9, maker-scaffold13542-augustus-gene-0.4, maker-scaffold13577-snap-gene-0.9, maker-scaffold13648-snap-gene-0.7, maker-scaffold13653-snap-gene-0.6, maker-scaffold13653-snap-gene-0.7, maker-scaffold13664-snap-gene-0.12, maker-scaffold13667-augustus-gene-0.8,
maker-scaffold13700-snap-gene-0.14, maker-scaffold13929-augustus-gene-0.9, maker-scaffold14085-augustus-gene-0.6, maker-scaffold14132-snap-gene-0.7, maker-scaffold14145-snap-gene-0.8, maker-scaffold14156-snap-gene-0.5, maker-scaffold14184-snap-gene-0.3, maker-scaffold14214-snap-gene-0.4, maker-scaffold14235-augustus-gene-0.5, maker-scaffold14287-snap-gene-0.7, maker-scaffold14337-snap-gene-0.5, maker-scaffold14352-augustus-gene-0.6, maker-scaffold14381-snap-gene-0.10, maker-scaffold14381-snap-gene-0.9, maker-scaffold14418-snap-gene-0.5, maker-scaffold14468-augustus-gene-0.7, maker-scaffold14518-augustus-gene-0.4, maker-scaffold14709-augustus-gene-0.5, maker-scaffold14766-snap-gene-0.5, maker-scaffold14811-augustus-gene-0.4, maker-scaffold14866-augustus-gene-0.5, maker-scaffold14953-snap-gene-0.3, maker-scaffold14985-snap-gene-0.4, maker-scaffold15087-augustus-gene-0.8, maker-scaffold15109-augustus-gene-0.7,
maker-scaffold15141-augustus-gene-0.4, maker-scaffold15186-snap-gene-0.7, maker-scaffold15246-snap-gene-0.8, maker-scaffold15261-snap-gene-0.11, maker-scaffold15481-augustus-gene-0.8, maker-scaffold15504-snap-gene-0.8, maker-scaffold15525-augustus-gene-0.5, maker-scaffold15608-snap-gene-0.8, maker-scaffold15613-snap-gene-0.6, maker-scaffold15695-snap-gene-0.7, maker-scaffold15698-snap-gene-0.0, maker-scaffold15825-augustus-gene-0.6, maker-scaffold15831-augustus-gene-0.6, maker-scaffold15889-augustus-gene-0.3, maker-scaffold15916-snap-gene-0.5, maker-scaffold15950-snap-gene-0.6, maker-scaffold15955-augustus-gene-0.4, maker-scaffold15976-augustus-gene-0.4, maker-scaffold16039-snap-gene-0.5, maker-scaffold16040-snap-gene-0.7, maker-scaffold16157-snap-gene-0.4, maker-scaffold16197-augustus-gene-0.4, maker-scaffold16199-augustus-gene-0.6, maker-scaffold16341-augustus-gene-0.5, maker-scaffold16405-snap-gene-0.9,
maker-scaffold16485-augustus-gene-0.6, maker-scaffold16687-augustus-gene-0.5, maker-scaffold16728-snap-gene-0.3, maker-scaffold16749-augustus-gene-0.4, maker-scaffold16806-augustus-gene-0.5, maker-scaffold16879-snap-gene-0.4, maker-scaffold16895-snap-gene-0.4, maker-scaffold16931-augustus-gene-0.3, maker-scaffold16935-snap-gene-0.3, maker-scaffold16938-snap-gene-0.10, maker-scaffold16957-augustus-gene-0.4, maker-scaffold16983-snap-gene-0.10, maker-scaffold17044-snap-gene-0.13, maker-scaffold17057-snap-gene-0.3, maker-scaffold17086-augustus-gene-0.1, maker-scaffold17112-augustus-gene-0.3, maker-scaffold17120-snap-gene-0.4, maker-scaffold17357-augustus-gene-0.3, maker-scaffold17403-snap-gene-0.6, maker-scaffold17477-augustus-gene-0.3, maker-scaffold17517-augustus-gene-0.4, maker-scaffold17662-augustus-gene-0.3, maker-scaffold17751-snap-gene-0.3, maker-scaffold17841-augustus-gene-0.7, maker-scaffold18037-snap-gene-0.3,
maker-scaffold18217-augustus-gene-0.4, maker-scaffold18312-snap-gene-0.6, maker-scaffold18347-snap-gene-0.3, maker-scaffold18386-augustus-gene-0.5, maker-scaffold18508-snap-gene-0.3, maker-scaffold18602-augustus-gene-0.5, maker-scaffold18710-snap-gene-0.8, maker-scaffold18791-snap-gene-0.2, maker-scaffold18892-augustus-gene-0.4, maker-scaffold18961-snap-gene-0.13, maker-scaffold18979-snap-gene-0.4, maker-scaffold18994-augustus-gene-0.2, maker-scaffold19111-snap-gene-0.4, maker-scaffold19146-snap-gene-0.3, maker-scaffold19167-snap-gene-0.4, maker-scaffold19178-snap-gene-0.7, maker-scaffold19179-snap-gene-0.5, maker-scaffold19284-snap-gene-0.11, maker-scaffold19352-snap-gene-0.3, maker-scaffold19355-snap-gene-0.6, maker-scaffold19390-augustus-gene-0.2, maker-scaffold19465-snap-gene-0.2, maker-scaffold19476-augustus-gene-0.5, maker-scaffold19641-snap-gene-0.6, maker-scaffold19661-augustus-gene-0.5,
maker-scaffold19688-augustus-gene-0.3, maker-scaffold19701-augustus-gene-0.5, maker-scaffold19928-augustus-gene-0.2, maker-scaffold19998-augustus-gene-0.3, maker-scaffold20165-snap-gene-0.4, maker-scaffold20208-snap-gene-0.4, maker-scaffold20232-augustus-gene-0.3, maker-scaffold20254-snap-gene-0.4, maker-scaffold20283-augustus-gene-0.2, maker-scaffold20328-augustus-gene-0.6, maker-scaffold20357-snap-gene-0.4, maker-scaffold20626-snap-gene-0.4, maker-scaffold20641-snap-gene-0.6, maker-scaffold20749-augustus-gene-0.1, maker-scaffold20750-snap-gene-0.4, maker-scaffold20801-snap-gene-0.1, maker-scaffold20972-snap-gene-0.11, maker-scaffold20983-augustus-gene-0.4, maker-scaffold21322-augustus-gene-0.3, maker-scaffold21347-snap-gene-0.4, maker-scaffold21473-snap-gene-0.4, maker-scaffold21605-augustus-gene-0.3, maker-scaffold21622-snap-gene-0.2, maker-scaffold21660-snap-gene-0.5, maker-scaffold21975-augustus-gene-0.1,
maker-scaffold22041-augustus-gene-0.1, maker-scaffold22125-snap-gene-0.3, maker-scaffold22198-snap-gene-0.3, maker-scaffold22209-snap-gene-0.2, maker-scaffold22239-augustus-gene-0.4, maker-scaffold22356-snap-gene-0.6, maker-scaffold22420-augustus-gene-0.2, maker-scaffold22537-snap-gene-0.5, maker-scaffold22544-augustus-gene-0.2, maker-scaffold22718-snap-gene-0.7, maker-scaffold22723-augustus-gene-0.3, maker-scaffold22799-snap-gene-0.5, maker-scaffold22854-augustus-gene-0.0, maker-scaffold23053-snap-gene-0.3, maker-scaffold23682-snap-gene-0.3, maker-scaffold23856-snap-gene-0.3, maker-scaffold24145-augustus-gene-0.3, maker-scaffold24161-augustus-gene-0.4, maker-scaffold24368-snap-gene-0.1, maker-scaffold24825-snap-gene-0.3, maker-scaffold25410-augustus-gene-0.3, maker-scaffold25617-snap-gene-0.4, maker-scaffold25740-snap-gene-0.2, maker-scaffold25948-snap-gene-0.4, maker-scaffold26054-augustus-gene-0.3,
maker-scaffold26240-augustus-gene-0.2, maker-scaffold26252-snap-gene-0.2, maker-scaffold26256-snap-gene-0.3, maker-scaffold26478-snap-gene-0.9, maker-scaffold27046-snap-gene-0.8, maker-scaffold27102-snap-gene-0.4, maker-scaffold27319-augustus-gene-0.4, maker-scaffold27364-augustus-gene-0.3, maker-scaffold27485-augustus-gene-0.4, maker-scaffold27543-augustus-gene-0.2, maker-scaffold27676-snap-gene-0.3, maker-scaffold27916-snap-gene-0.6, maker-scaffold27953-augustus-gene-0.2, maker-scaffold28088-augustus-gene-0.9, maker-scaffold28201-snap-gene-0.4, maker-scaffold28396-snap-gene-0.2, maker-scaffold28501-augustus-gene-0.2, maker-scaffold28527-snap-gene-0.3, maker-scaffold28713-snap-gene-0.2, maker-scaffold29682-snap-gene-0.2, maker-scaffold29725-snap-gene-0.3, maker-scaffold29790-snap-gene-0.7, maker-scaffold29846-snap-gene-0.3, maker-scaffold30101-snap-gene-0.3, maker-scaffold30255-snap-gene-0.6,
maker-scaffold30699-augustus-gene-0.5, maker-scaffold30760-snap-gene-0.5, maker-scaffold31002-snap-gene-0.3, maker-scaffold31255-augustus-gene-0.6, maker-scaffold31526-augustus-gene-0.2, maker-scaffold31574-snap-gene-0.3, maker-scaffold32882-snap-gene-0.4, maker-scaffold33296-augustus-gene-0.4, maker-scaffold33433-augustus-gene-0.6, maker-scaffold33764-augustus-gene-0.5, maker-scaffold34427-snap-gene-0.6, maker-scaffold34926-snap-gene-0.2, maker-scaffold35176-snap-gene-0.6, maker-scaffold35420-snap-gene-0.1, maker-scaffold35714-augustus-gene-0.6, maker-scaffold35776-snap-gene-0.7, maker-scaffold36070-augustus-gene-0.6, maker-scaffold37132-augustus-gene-0.2, maker-scaffold37437-snap-gene-0.6, maker-scaffold38284-augustus-gene-0.6, maker-scaffold38903-augustus-gene-0.2, maker-scaffold39364-snap-gene-0.3, maker-scaffold39884-augustus-gene-0.4, maker-scaffold39991-augustus-gene-0.5, maker-scaffold40218-snap-gene-0.4,
maker-scaffold40448-snap-gene-0.5, maker-scaffold40727-augustus-gene-0.2, maker-scaffold40929-snap-gene-0.6, snap_masked-scaffold00036-abinit-gene-0.26, snap_masked-scaffold00037-abinit-gene-1.46, snap_masked-scaffold00054-abinit-gene-1.24, snap_masked-scaffold00077-abinit-gene-1.19, snap_masked-scaffold00116-abinit-gene-0.26, snap_masked-scaffold00131-abinit-gene-0.34, snap_masked-scaffold00136-abinit-gene-1.25, snap_masked-scaffold00150-abinit-gene-0.19, snap_masked-scaffold00172-abinit-gene-1.21, snap_masked-scaffold00180-abinit-gene-0.16, snap_masked-scaffold00182-abinit-gene-0.25, snap_masked-scaffold00196-abinit-gene-1.20, snap_masked-scaffold00198-abinit-gene-0.18, snap_masked-scaffold00206-abinit-gene-1.20, snap_masked-scaffold00222-abinit-gene-1.19, snap_masked-scaffold00227-abinit-gene-0.21, snap_masked-scaffold00258-abinit-gene-0.39, snap_masked-scaffold00274-abinit-gene-0.37, snap_masked-scaffold00305-abinit-gene-1.12, snap_masked-scaffold00359-abinit-gene-0.17, snap_masked-scaffold00386-abinit-gene-0.14, snap_masked-scaffold00389-abinit-gene-0.13,
snap_masked-scaffold00395-abinit-gene-1.13, snap_masked-scaffold00423-abinit-gene-0.16, snap_masked-scaffold00438-abinit-gene-0.41, snap_masked-scaffold00525-abinit-gene-1.6, snap_masked-scaffold00564-abinit-gene-0.19, snap_masked-scaffold00587-abinit-gene-1.6, snap_masked-scaffold00634-abinit-gene-0.23, snap_masked-scaffold00801-abinit-gene-0.35, snap_masked-scaffold00803-abinit-gene-0.18, snap_masked-scaffold00820-abinit-gene-0.17, snap_masked-scaffold00829-abinit-gene-0.14, snap_masked-scaffold00945-abinit-gene-0.26, snap_masked-scaffold00950-abinit-gene-0.14, snap_masked-scaffold00985-abinit-gene-0.20, snap_masked-scaffold01008-abinit-gene-0.18, snap_masked-scaffold01125-abinit-gene-0.34, snap_masked-scaffold01179-abinit-gene-0.22, snap_masked-scaffold01198-abinit-gene-0.20, snap_masked-scaffold01227-abinit-gene-0.23, snap_masked-scaffold01268-abinit-gene-0.20, snap_masked-scaffold01307-abinit-gene-0.16, snap_masked-scaffold01307-abinit-gene-0.17, snap_masked-scaffold01327-abinit-gene-0.18, snap_masked-scaffold01342-abinit-gene-0.26, snap_masked-scaffold01377-abinit-gene-0.24,
snap_masked-scaffold01404-abinit-gene-0.28, snap_masked-scaffold01414-abinit-gene-0.21, snap_masked-scaffold01447-abinit-gene-0.18, snap_masked-scaffold01457-abinit-gene-0.23, snap_masked-scaffold01464-abinit-gene-0.15, snap_masked-scaffold01531-abinit-gene-0.21, snap_masked-scaffold01559-abinit-gene-0.21, snap_masked-scaffold01585-abinit-gene-0.19, snap_masked-scaffold01592-abinit-gene-0.29, snap_masked-scaffold01602-abinit-gene-0.13, snap_masked-scaffold01614-abinit-gene-0.20, snap_masked-scaffold01735-abinit-gene-0.23, snap_masked-scaffold01751-abinit-gene-0.10, snap_masked-scaffold01780-abinit-gene-0.13, snap_masked-scaffold01802-abinit-gene-0.18, snap_masked-scaffold01953-abinit-gene-0.15, snap_masked-scaffold01968-abinit-gene-0.16, snap_masked-scaffold01971-abinit-gene-0.10, snap_masked-scaffold01989-abinit-gene-0.13, snap_masked-scaffold02019-abinit-gene-0.23, snap_masked-scaffold02102-abinit-gene-0.16, snap_masked-scaffold02136-abinit-gene-0.10, snap_masked-scaffold02182-abinit-gene-0.12, snap_masked-scaffold02185-abinit-gene-0.14, snap_masked-scaffold02216-abinit-gene-0.14,
snap_masked-scaffold02225-abinit-gene-0.17, snap_masked-scaffold02243-abinit-gene-0.26, snap_masked-scaffold02245-abinit-gene-0.20, snap_masked-scaffold02281-abinit-gene-0.9, snap_masked-scaffold02299-abinit-gene-0.24, snap_masked-scaffold02326-abinit-gene-0.9, snap_masked-scaffold02336-abinit-gene-0.27, snap_masked-scaffold02359-abinit-gene-0.19, snap_masked-scaffold02395-abinit-gene-0.24, snap_masked-scaffold02395-abinit-gene-0.32, snap_masked-scaffold02422-abinit-gene-0.18, snap_masked-scaffold02427-abinit-gene-0.19, snap_masked-scaffold02453-abinit-gene-0.12, snap_masked-scaffold02486-abinit-gene-0.18, snap_masked-scaffold02546-abinit-gene-0.14, snap_masked-scaffold02550-abinit-gene-0.14, snap_masked-scaffold02567-abinit-gene-0.20, snap_masked-scaffold02568-abinit-gene-0.23, snap_masked-scaffold02570-abinit-gene-0.13, snap_masked-scaffold02594-abinit-gene-0.13, snap_masked-scaffold02613-abinit-gene-0.17, snap_masked-scaffold02721-abinit-gene-0.15, snap_masked-scaffold02721-abinit-gene-0.24, snap_masked-scaffold02735-abinit-gene-0.22, snap_masked-scaffold02772-abinit-gene-0.12,
snap_masked-scaffold02840-abinit-gene-0.13, snap_masked-scaffold02982-abinit-gene-0.17, snap_masked-scaffold03044-abinit-gene-0.16, snap_masked-scaffold03065-abinit-gene-0.13, snap_masked-scaffold03136-abinit-gene-0.9, snap_masked-scaffold03248-abinit-gene-0.4, snap_masked-scaffold03255-abinit-gene-0.9, snap_masked-scaffold03262-abinit-gene-0.10, snap_masked-scaffold03271-abinit-gene-0.12, snap_masked-scaffold03304-abinit-gene-0.20, snap_masked-scaffold03308-abinit-gene-0.21, snap_masked-scaffold03377-abinit-gene-0.17, snap_masked-scaffold03390-abinit-gene-0.20, snap_masked-scaffold03417-abinit-gene-0.24, snap_masked-scaffold03433-abinit-gene-0.14, snap_masked-scaffold03439-abinit-gene-0.6, snap_masked-scaffold03590-abinit-gene-0.26, snap_masked-scaffold03694-abinit-gene-0.6, snap_masked-scaffold03819-abinit-gene-0.15, snap_masked-scaffold03967-abinit-gene-0.16, snap_masked-scaffold04111-abinit-gene-0.8, snap_masked-scaffold04212-abinit-gene-0.17, snap_masked-scaffold04212-abinit-gene-0.20, snap_masked-scaffold04275-abinit-gene-0.5, snap_masked-scaffold04346-abinit-gene-0.17,
snap_masked-scaffold04346-abinit-gene-0.18, snap_masked-scaffold04563-abinit-gene-0.3, snap_masked-scaffold04584-abinit-gene-0.6, snap_masked-scaffold04617-abinit-gene-0.16, snap_masked-scaffold04619-abinit-gene-0.18, snap_masked-scaffold04630-abinit-gene-0.10, snap_masked-scaffold04789-abinit-gene-0.7, snap_masked-scaffold04903-abinit-gene-0.8, snap_masked-scaffold04915-abinit-gene-0.3, snap_masked-scaffold04974-abinit-gene-0.5, snap_masked-scaffold05020-abinit-gene-0.6, snap_masked-scaffold05026-abinit-gene-0.11, snap_masked-scaffold05046-abinit-gene-0.7, snap_masked-scaffold05080-abinit-gene-0.4, snap_masked-scaffold05539-abinit-gene-0.14, snap_masked-scaffold05793-abinit-gene-0.11, snap_masked-scaffold05819-abinit-gene-0.10, snap_masked-scaffold05945-abinit-gene-0.8, snap_masked-scaffold05972-abinit-gene-0.7, snap_masked-scaffold06008-abinit-gene-0.9, snap_masked-scaffold06015-abinit-gene-0.8, snap_masked-scaffold06032-abinit-gene-0.6, snap_masked-scaffold06044-abinit-gene-0.13, snap_masked-scaffold06052-abinit-gene-0.9, snap_masked-scaffold06135-abinit-gene-0.14,
snap_masked-scaffold06152-abinit-gene-0.13, snap_masked-scaffold06187-abinit-gene-0.7, snap_masked-scaffold06259-abinit-gene-0.12, snap_masked-scaffold06349-abinit-gene-0.10, snap_masked-scaffold06432-abinit-gene-0.7, snap_masked-scaffold06587-abinit-gene-0.7, snap_masked-scaffold06649-abinit-gene-0.3, snap_masked-scaffold06697-abinit-gene-0.8, snap_masked-scaffold06717-abinit-gene-0.5, snap_masked-scaffold06722-abinit-gene-0.12, snap_masked-scaffold06753-abinit-gene-0.14, snap_masked-scaffold06976-abinit-gene-0.7, snap_masked-scaffold07088-abinit-gene-0.13, snap_masked-scaffold07096-abinit-gene-0.8, snap_masked-scaffold07118-abinit-gene-0.13, snap_masked-scaffold07256-abinit-gene-0.6, snap_masked-scaffold07412-abinit-gene-0.8, snap_masked-scaffold07576-abinit-gene-0.5, snap_masked-scaffold07651-abinit-gene-0.8, snap_masked-scaffold07752-abinit-gene-0.6, snap_masked-scaffold07879-abinit-gene-0.6, snap_masked-scaffold07979-abinit-gene-0.7, snap_masked-scaffold08000-abinit-gene-0.8, snap_masked-scaffold08099-abinit-gene-0.7, snap_masked-scaffold08216-abinit-gene-0.5,
snap_masked-scaffold08338-abinit-gene-0.5, snap_masked-scaffold08530-abinit-gene-0.5, snap_masked-scaffold08772-abinit-gene-0.2, snap_masked-scaffold08839-abinit-gene-0.3, snap_masked-scaffold08852-abinit-gene-0.4, snap_masked-scaffold08952-abinit-gene-0.5, snap_masked-scaffold08997-abinit-gene-0.6, snap_masked-scaffold09034-abinit-gene-0.2, snap_masked-scaffold09599-abinit-gene-0.14, snap_masked-scaffold09659-abinit-gene-0.6, snap_masked-scaffold09683-abinit-gene-0.10, snap_masked-scaffold09694-abinit-gene-0.9, snap_masked-scaffold09803-abinit-gene-0.10, snap_masked-scaffold09840-abinit-gene-0.3, snap_masked-scaffold09854-abinit-gene-0.4, snap_masked-scaffold09860-abinit-gene-0.8, snap_masked-scaffold10168-abinit-gene-0.9, snap_masked-scaffold10379-abinit-gene-0.3, snap_masked-scaffold10667-abinit-gene-0.4, snap_masked-scaffold10688-abinit-gene-0.7, snap_masked-scaffold10769-abinit-gene-0.5, snap_masked-scaffold10795-abinit-gene-0.5, snap_masked-scaffold10843-abinit-gene-0.5, snap_masked-scaffold11139-abinit-gene-0.3, snap_masked-scaffold11373-abinit-gene-0.2,
snap_masked-scaffold11380-abinit-gene-0.3, snap_masked-scaffold11763-abinit-gene-0.6, snap_masked-scaffold12063-abinit-gene-0.6, snap_masked-scaffold12308-abinit-gene-0.3, snap_masked-scaffold12439-abinit-gene-0.5, snap_masked-scaffold12483-abinit-gene-0.3, snap_masked-scaffold12566-abinit-gene-0.3, snap_masked-scaffold13134-abinit-gene-0.3, snap_masked-scaffold13470-abinit-gene-0.8, snap_masked-scaffold13826-abinit-gene-0.7, snap_masked-scaffold14016-abinit-gene-0.2, snap_masked-scaffold14059-abinit-gene-0.3, snap_masked-scaffold14188-abinit-gene-0.6, snap_masked-scaffold14210-abinit-gene-0.9, snap_masked-scaffold14395-abinit-gene-0.3, snap_masked-scaffold14668-abinit-gene-0.1, snap_masked-scaffold15783-abinit-gene-0.1, snap_masked-scaffold15802-abinit-gene-0.2, snap_masked-scaffold15947-abinit-gene-0.2, snap_masked-scaffold16167-abinit-gene-0.6, snap_masked-scaffold16913-abinit-gene-0.4, snap_masked-scaffold17058-abinit-gene-0.2, snap_masked-scaffold17820-abinit-gene-0.3, snap_masked-scaffold18672-abinit-gene-0.2, snap_masked-scaffold18730-abinit-gene-0.1,
snap_masked-scaffold18818-abinit-gene-0.3, snap_masked-scaffold18865-abinit-gene-0.1, snap_masked-scaffold20201-abinit-gene-0.3, snap_masked-scaffold20207-abinit-gene-0.1, snap_masked-scaffold20460-abinit-gene-0.5, snap_masked-scaffold20888-abinit-gene-0.3, snap_masked-scaffold21379-abinit-gene-0.5, snap_masked-scaffold22865-abinit-gene-0.2, snap_masked-scaffold22954-abinit-gene-0.1, snap_masked-scaffold23433-abinit-gene-0.3, snap_masked-scaffold24064-abinit-gene-0.1, snap_masked-scaffold24325-abinit-gene-0.1, snap_masked-scaffold25243-abinit-gene-0.2, snap_masked-scaffold25394-abinit-gene-0.4, snap_masked-scaffold25438-abinit-gene-0.2, snap_masked-scaffold26835-abinit-gene-0.3, snap_masked-scaffold27242-abinit-gene-0.1, snap_masked-scaffold27663-abinit-gene-0.1, snap_masked-scaffold28814-abinit-gene-0.7, snap_masked-scaffold29024-abinit-gene-0.1, snap_masked-scaffold29654-abinit-gene-0.4, snap_masked-scaffold29725-abinit-gene-0.1, snap_masked-scaffold30185-abinit-gene-0.8, snap_masked-scaffold31061-abinit-gene-0.2, snap_masked-scaffold31471-abinit-gene-0.1,
snap_masked-scaffold31522-abinit-gene-0.3, snap_masked-scaffold31522-abinit-gene-0.6, snap_masked-scaffold32004-abinit-gene-0.1, snap_masked-scaffold32185-abinit-gene-0.4, snap_masked-scaffold32362-abinit-gene-0.5, snap_masked-scaffold32965-abinit-gene-0.3, snap_masked-scaffold33033-abinit-gene-0.2, snap_masked-scaffold33287-abinit-gene-0.1, snap_masked-scaffold34100-abinit-gene-0.3, snap_masked-scaffold34484-abinit-gene-0.6, snap_masked-scaffold35224-abinit-gene-0.2, snap_masked-scaffold35232-abinit-gene-0.5, snap_masked-scaffold35232-abinit-gene-0.6, snap_masked-scaffold35378-abinit-gene-0.3, snap_masked-scaffold35392-abinit-gene-0.2, snap_masked-scaffold36134-abinit-gene-0.5, snap_masked-scaffold36251-abinit-gene-0.2, snap_masked-scaffold36395-abinit-gene-0.5, snap_masked-scaffold36491-abinit-gene-0.2, snap_masked-scaffold36678-abinit-gene-0.2, snap_masked-scaffold36678-abinit-gene-0.4, snap_masked-scaffold36805-abinit-gene-0.2, snap_masked-scaffold36972-abinit-gene-0.1, snap_masked-scaffold37524-abinit-gene-0.3, snap_masked-scaffold37550-abinit-gene-0.4,
snap_masked-scaffold37722-abinit-gene-0.1, snap_masked-scaffold37786-abinit-gene-0.1, snap_masked-scaffold38216-abinit-gene-0.2, snap_masked-scaffold38868-abinit-gene-0.2, snap_masked-scaffold39396-abinit-gene-0.2, snap_masked-scaffold39397-abinit-gene-0.2, snap_masked-scaffold39435-abinit-gene-0.2, snap_masked-scaffold39435-abinit-gene-0.3, snap_masked-scaffold39770-abinit-gene-0.5, snap_masked-scaffold40299-abinit-gene-0.2, snap_masked-scaffold40531-abinit-gene-0.1, snap_masked-scaffold40774-abinit-gene-0.2, snap_masked-scaffold40921-abinit-gene-0.5, snap_masked-scaffold40929-abinit-gene-0.3, snap_masked-scaffold41034-abinit-gene-0.3, snap_masked-scaffold41153-abinit-gene-0.1, snap_masked-scaffold41153-abinit-gene-0.2
